FoF1-type ATP synthase in Geomonas paludis RG22

Genome GCF_023221575.1 (Thermodesulfobacteriota); 8 of 12 orthologous groups present.

- AtpA, FoF1-type ATP synthase, alpha subunit (COG0056; EC 7.1.2.2): M1B72_RS00655 (WP_183343911.1, 502 aa)
- AtpD, FoF1-type ATP synthase, beta subunit (COG0055; EC 7.1.2.2): M1B72_RS00665 (WP_183343906.1, 470 aa)
- AtpG, FoF1-type ATP synthase, gamma subunit (COG0224; EC 7.1.2.2): M1B72_RS00660 (WP_183343908.1, 287 aa)
- AtpH, FoF1-type ATP synthase, delta subunit (COG0712; EC 7.1.2.2): M1B72_RS00650 (WP_183343913.1, 180 aa)
- AtpC, FoF1-type ATP synthase, epsilon subunit (COG0355; EC 7.1.2.2): M1B72_RS00670 (WP_183343904.1, 138 aa)
- AtpB, FoF1-type ATP synthase, membrane subunit a (COG0356; EC 7.1.2.2): M1B72_RS00815 (WP_183343854.1, 229 aa)
- AtpF, FoF1-type ATP synthase, membrane subunit b or b' (COG0711; EC 7.1.2.2): M1B72_RS00640 (WP_183343915.1, 141 aa), M1B72_RS00645 (WP_183345970.1, 201 aa)
- AtpE, FoF1-type ATP synthase, membrane subunit c/Archaeal/vacuolar-type H+-ATPase, subunit K (COG0636; EC 7.1.2.2): M1B72_RS00810 (WP_183343855.1, 91 aa)
Not found in this genome: AtpI (COG3312), AtpZ (COG5336), Atp1 (COG5756), AtpR (COG5757)
